Protein ubiquitination in Lophiotrema nucula

Class: Protein modification. Proteins placed by automatic annotation (unreviewed entries).

Member: small monomeric GTPase (EC 3.6.5.2). Genes: BDV96DRAFT_481227 (A0A6A5ZX24)
  GTP + H2O = GDP + phosphate + H(+) [RHEA:19669]
Other members. Genes: BDV96DRAFT_655553 (A0A6A5YHB4), BDV96DRAFT_507187 (A0A6A5YHQ0), BDV96DRAFT_355809 (A0A6A5YI67), BDV96DRAFT_324806 (A0A6A5YKN6), BDV96DRAFT_588146 (A0A6A5YLB2), BDV96DRAFT_587154 (A0A6A5YNT4), BDV96DRAFT_583929 (A0A6A5YTD5), BDV96DRAFT_615355 (A0A6A5YTH0), BDV96DRAFT_604297 (A0A6A5YUM5), BDV96DRAFT_165172 (A0A6A5Z108), BDV96DRAFT_648673 (A0A6A5Z1W5), BDV96DRAFT_646772 (A0A6A5Z6F1), BDV96DRAFT_75177 (A0A6A5Z7D2), BDV96DRAFT_77306 (A0A6A5Z894), BDV96DRAFT_493229 (A0A6A5Z8L2), BDV96DRAFT_645393 (A0A6A5Z9D1), BDV96DRAFT_573335 (A0A6A5ZA73), BDV96DRAFT_489641 (A0A6A5ZE55), BDV96DRAFT_395510 (A0A6A5ZF46), BDV96DRAFT_538180 (A0A6A5ZQM6), BDV96DRAFT_640359 (A0A6A5ZRK7), BDV96DRAFT_468220 (A0A6A5ZV21)
